Organism: Pedobacter puniceus. Proteins placed by automatic annotation (unreviewed entries).

Sub-pathway: (S)-dihydroorotate from bicarbonate
Step 1 of 3: carbamoyl-phosphate synthase (glutamine-hydrolyzing) (EC 6.3.5.5); glutaminase (EC 3.5.1.2). Genes: carA (GJJ64_12770, A0A7K0FRH4)
  hydrogencarbonate + L-glutamine + 2 ATP + H2O = carbamoyl phosphate + L-glutamate + 2 ADP + phosphate + 2 H(+) [RHEA:18633]
  L-glutamine + H2O = L-glutamate + NH4(+) [RHEA:15889]
Step 2 of 3: aspartate carbamoyltransferase (EC 2.1.3.2). Genes: pyrB (GJJ64_01920, A0A7K0FIX9)
  carbamoyl phosphate + L-aspartate = N-carbamoyl-L-aspartate + phosphate + H(+) [RHEA:20013]

Sub-pathway: orotate from (S)-dihydroorotate (quinone route)
Step 1 of 1: dihydroorotate dehydrogenase (quinone) (EC 1.3.5.2). Genes: pyrD (GJJ64_05375, A0A7K0FLT1)
  (S)-dihydroorotate + a quinone = orotate + a quinol [RHEA:30187]

Sub-pathway: UMP from orotate
Step 1 of 2: orotate phosphoribosyltransferase (EC 2.4.2.10). Genes: pyrE (GJJ64_06800, A0A7K0FPA4)
  orotidine 5'-phosphate + diphosphate = orotate + 5-phospho-alpha-D-ribose 1-diphosphate [RHEA:10380]
Step 2 of 2: orotidine-5'-phosphate decarboxylase (EC 4.1.1.23). Genes: pyrF (GJJ64_02320, A0A7K0FJ58)
  orotidine 5'-phosphate + H(+) = UMP + CO2 [RHEA:11596]

Pathway: UMP biosynthesis via de novo pathway (pyrimidine metabolism) in Pedobacter puniceus.
